One subsystem of Pedobacter_sp__Leaf194_SEED_model (roschlec/phdproject), a genome-scale metabolic model of Pedobacter sp. Leaf194: 15 reactions and 14 genes.
The model file names no subsystems; reactions are grouped by the subsystem or pathway that their identifiers have in BiGG, VMH, KEGG or MetaCyc, so a group may be only a fragment of its pathway.

- UDP-glucose <=> UDP-galactose in the cytosol_0. UDPglucose 4-epimerase (EC 5.1.3.2), encoded by fig|1736297.5.peg.3148.
- UDP-galactose <=> UDP-D-galacto-1,4-furanose in the cytosol_0. UDP-D-galactopyranose furanomutase (EC 5.4.99.9), encoded by fig|1736297.5.peg.1246.
- 6-Phospho-D-galactose <=> D-Tagatose 6-phosphate in the cytosol_0. D-Galactose 6-phosphate ketol-isomerase (EC 5.3.1.26), encoded by fig|1736297.5.peg.2313.
- UTP + D-Tagatose 6-phosphate <=> UDP + H+ + D-Tagatose 1,6-biphosphate in the cytosol_0. UTP:D-Tagatose 6-phosphate 1-phosphotransferase (EC 2.7.1.11), encoded by fig|1736297.5.peg.3845.
- CTP + D-Tagatose 6-phosphate <=> H+ + CDP + D-Tagatose 1,6-biphosphate in the cytosol_0. CTP:D-Tagatose 6-phosphate 1-phosphotransferase (EC 2.7.1.11), encoded by fig|1736297.5.peg.3845.
- ATP + D-Tagatose 6-phosphate <=> ADP + H+ + D-Tagatose 1,6-biphosphate in the cytosol_0. ATP:D-tagatose-6-phosphate 1-phosphotransferase (EC 2.7.1.11, 2.7.1.144, 2.7.1.56), encoded by (fig|1736297.5.peg.2728 or fig|1736297.5.peg.182) or fig|1736297.5.peg.3845 or fig|1736297.5.peg.4191.
- ITP + D-Tagatose 6-phosphate <=> H+ + IDP + D-Tagatose 1,6-biphosphate in the cytosol_0. ITP:D-Tagatose 6-phosphate 1-phosphotransferase (EC 2.7.1.11), encoded by fig|1736297.5.peg.3845.
- NAD + Galactitol 1-phosphate <=> NADH + H+ + D-Tagatose 6-phosphate in the cytosol_0. Galactitol-1-phosphate:NAD oxidoreductase (EC 1.1.1.-, 1.1.1.251), encoded by fig|1736297.5.peg.2048 or fig|1736297.5.peg.2048.
- H2O + Stachyose => Galactose + Melitose in the cytosol_0. a-galactosidase (stachyose) (EC 3.2.1.22), encoded by fig|1736297.5.peg.1107.
- H2O + Melibiose <=> D-Glucose + Galactose in the cytosol_0. melibiose galactohydrolase (EC 3.2.1.22), encoded by fig|1736297.5.peg.1107.
- ATP + Galactose <=> ADP + H+ + D-Galactose 1-phosphate in the cytosol_0. ATP:D-galactose 1-phosphotransferase (EC 2.7.1.6), encoded by fig|1736297.5.peg.4191.
- H2O + Melitose => Sucrose + Galactose in the cytosol_0. Raffinose galactohydrolase (EC 3.2.1.22), encoded by fig|1736297.5.peg.1107.
- H2O + Sucrose => D-Glucose + D-Fructose in the cytosol_0. sucrose glucohydrolase (EC 3.2.1.10, 3.2.1.20, 3.2.1.48), encoded by fig|1736297.5.peg.372 or fig|1736297.5.peg.1293 or fig|1736297.5.peg.1289 or fig|1736297.5.peg.3035.
- 2-Dehydro-3-deoxy-D-galactonate 6-phosphate <=> Pyruvate + Glyceraldehyde3-phosphate in the cytosol_0. 2 dehydro 3 deoxy D galactonate 6 phosphate D glyceraldehyde 3 phosphate lyase pyruvate forming (EC 4.1.2.21, 4.1.2.55), encoded by fig|1736297.5.peg.1574.
- H2O + Manninotriose => Galactose + Melibiose in the cytosol_0. rxn03838 (EC 3.2.1.22), encoded by fig|1736297.5.peg.1107.

Subsystem: Galactose metabolism